Cyanoamino acid metabolism - Novosphingobium pentaromativorans
KEGG pathway npn00460
Organism: Novosphingobium pentaromativorans (Prokaryotes > Bacteria > Alphaproteobacteria > Novosphingobium)
Projected from a reference pathway through KEGG orthologs, so not all of it need apply to this organism.
Class: Metabolism > Metabolism of other amino acids

Reactions
L-Asparagine => L-Aspartate. L-Asparagine + H2O <=> L-Aspartate + Ammonia (R00485, EC 3.5.1.1). Catalysed by L-asparaginase: JI59_15675.
3-Cyano-L-alanine => gamma-Glutamyl-beta-cyanoalanine. 3-Cyano-L-alanine + L-Glutamate <=> gamma-Glutamyl-beta-cyanoalanine + H2O (R03970, EC 2.3.2.2). Catalysed by gamma-glutamyltranspeptidase / glutathione hydrolase: JI59_03320.
3-Aminopropiononitrile => gamma-Glutamyl-beta-aminopropiononitrile. 3-Aminopropiononitrile + L-Glutamate <=> gamma-Glutamyl-beta-aminopropiononitrile + H2O (R03971, EC 2.3.2.2). Catalysed by gamma-glutamyltranspeptidase / glutathione hydrolase: JI59_03320.
Dhurrin => (S)-4-Hydroxymandelonitrile. Dhurrin + H2O <=> (S)-4-Hydroxymandelonitrile + beta-D-Glucose (R10035, EC 3.2.1.21). Catalysed by beta-glucosidase: JI59_21810, JI59_19320, JI59_19325.
Glycine <=> L-Serine. 5,10-Methylenetetrahydrofolate + Glycine + H2O <=> Tetrahydrofolate + L-Serine (R00945, EC 2.1.2.1). Catalysed by glycine hydroxymethyltransferase: glyA (JI59_00620).
Prunasin => Mandelonitrile. Prunasin + H2O <=> Mandelonitrile + D-Glucose (R02558, EC 3.2.1.21). Catalysed by beta-glucosidase: JI59_21810, JI59_19320, JI59_19325.
Amygdalin => Prunasin. Prunasin + D-Glucose <=> Amygdalin + H2O (R02985, EC 3.2.1.21). Catalysed by beta-glucosidase: JI59_21810, JI59_19320, JI59_19325.
Lotaustralin => (2R)-2-Hydroxy-2-methylbutanenitrile. Lotaustralin + H2O <=> (2R)-2-Hydroxy-2-methylbutanenitrile + beta-D-Glucose (R10039, EC 3.2.1.21). Catalysed by beta-glucosidase: JI59_21810, JI59_19320, JI59_19325.
Linamarin => Acetone cyanohydrin. Linamarin + H2O <=> Acetone cyanohydrin + beta-D-Glucose (R10040, EC 3.2.1.21). Catalysed by beta-glucosidase: JI59_21810, JI59_19320, JI59_19325.
